C5-Branched dibasic acid metabolism - Streptomyces cinereoruber
KEGG pathway scin00660
Organism: Streptomyces cinereoruber (Prokaryotes > Bacteria > Actinomycetota > Streptomyces)
Derived from the reference map by orthology, which does not show that the pathway is active here.
Class: Metabolism > Carbohydrate metabolism

[Isoleucine biosynthesis, pyruvate => 2-oxobutanoate (module M00535, partly present)]
(1) Pyruvate => (R)-2-Methylmalate. Reaction R07399. No gene is listed for this step.
(2) (R)-2-Methylmalate <=> 2-Methylmaleate. (R)-2-Methylmalate <=> 2-Methylmaleate + H2O (R03896, EC 4.2.1.35). Catalysed by 3-isopropylmalate/(R)-2-methylmalate dehydratase large subunit: leuC (CP977_24625); 3-isopropylmalate/(R)-2-methylmalate dehydratase small subunit: leuD (CP977_24630).
(3) 2-Methylmaleate <=> D-erythro-3-Methylmalate. 2-Methylmaleate + H2O <=> D-erythro-3-Methylmalate (R03898, EC 4.2.1.35). Catalysed by 3-isopropylmalate/(R)-2-methylmalate dehydratase large subunit: leuC; 3-isopropylmalate/(R)-2-methylmalate dehydratase small subunit: leuD.
(4) D-erythro-3-Methylmalate <=> 2-Oxobutanoate. 2-Oxobutanoate + CO2 + NADH + H+ <=> D-erythro-3-Methylmalate + NAD+ (R00994, EC 1.1.1.85). Catalysed by 3-isopropylmalate dehydrogenase: CP977_24430.

[Further reactions]
- Pyruvate => Parapyruvate. Parapyruvate <=> 2 Pyruvate (R00008, EC 4.1.3.17). Catalysed by 4-hydroxy-4-methyl-2-oxoglutarate aldolase: CP977_02950.
- Pyruvate => (S)-2-Acetolactate. (S)-2-Acetolactate + CO2 <=> 2 Pyruvate (R00226, EC 2.2.1.6). Catalysed by acetolactate synthase I/II/III large subunit: CP977_24335, CP977_12340; acetolactate synthase I/III small subunit: ilvN (CP977_24340).
- L-threo-3-Methylaspartate <=> L-Glutamate (R00262, EC 5.4.99.1). Catalysed by methylaspartate mutase sigma subunit: CP977_30265; methylaspartate mutase epsilon subunit: CP977_30270.
- Itaconate <=> Itaconyl-CoA. ATP + Itaconate + CoA <=> ADP + Orthophosphate + Itaconyl-CoA (R02404, EC 6.2.1.5). Catalysed by succinyl-CoA synthetase alpha subunit: sucD (CP977_21115); succinyl-CoA synthetase beta subunit: CP977_21110.
- Itaconyl-CoA <=> Itaconate. Succinyl-CoA + Itaconate <=> Succinate + Itaconyl-CoA (R02407, EC 2.8.3.-). Catalysed by itaconate CoA-transferase: CP977_30975, CP977_07645.
- (S)-2-Methylmalate <=> (3S)-Citramalyl-CoA. Succinyl-CoA + (S)-2-Methylmalate <=> Succinate + (3S)-Citramalyl-CoA (R03154, EC 2.8.3.22). Catalysed by itaconate CoA-transferase: CP977_30975, CP977_07645.
